# Carubv10001541m.g targets

Organism: Capsella rubella
Source: PlantRegMap
Method: promoter motif matches that lie in conserved elements or pass the FunTFBS conservation filter

Targets with a functional binding site (FunTFBS) (71):
Carubv10000117m.g, Carubv10000916m.g, Carubv10002757m.g, Carubv10003445m.g, Carubv10003486m.g, Carubv10004646m.g, Carubv10005270m.g, Carubv10006579m.g, Carubv10006800m.g, Carubv10008230m.g, Carubv10008265m.g, Carubv10008401m.g, Carubv10008669m.g, Carubv10008738m.g, Carubv10008751m.g, Carubv10008870m.g, Carubv10008896m.g, Carubv10009040m.g, Carubv10009072m.g, Carubv10009458m.g, Carubv10009599m.g, Carubv10009612m.g, Carubv10009762m.g, Carubv10009849m.g, Carubv10009960m.g,
Carubv10010113m.g, Carubv10010293m.g, Carubv10010574m.g, Carubv10010961m.g, Carubv10011044m.g, Carubv10013312m.g, Carubv10013347m.g, Carubv10013404m.g, Carubv10013625m.g, Carubv10013856m.g, Carubv10013909m.g, Carubv10013971m.g, Carubv10014211m.g, Carubv10014350m.g, Carubv10014797m.g, Carubv10015061m.g, Carubv10015636m.g, Carubv10016314m.g, Carubv10016323m.g, Carubv10016990m.g, Carubv10017170m.g, Carubv10017647m.g, Carubv10018516m.g, Carubv10019703m.g, Carubv10019828m.g,
Carubv10020107m.g, Carubv10020219m.g, Carubv10020345m.g, Carubv10020652m.g, Carubv10020674m.g, Carubv10020966m.g, Carubv10021950m.g, Carubv10022181m.g, Carubv10022612m.g, Carubv10022663m.g, Carubv10022703m.g, Carubv10023176m.g, Carubv10023424m.g, Carubv10023709m.g, Carubv10023868m.g, Carubv10023938m.g, Carubv10025501m.g, Carubv10026594m.g, Carubv10027097m.g, Carubv10027566m.g, Carubv10027793m.g

Targets with a motif in a conserved element (114):
Carubv10000099m.g, Carubv10000205m.g, Carubv10000428m.g, Carubv10000720m.g, Carubv10000895m.g, Carubv10001225m.g, Carubv10001819m.g, Carubv10001835m.g, Carubv10001867m.g, Carubv10002067m.g, Carubv10002583m.g, Carubv10003096m.g, Carubv10003763m.g, Carubv10003925m.g, Carubv10004183m.g, Carubv10004194m.g, Carubv10004246m.g, Carubv10004248m.g, Carubv10004454m.g, Carubv10004561m.g, Carubv10004713m.g, Carubv10005095m.g, Carubv10005178m.g, Carubv10005296m.g, Carubv10005325m.g,
Carubv10005383m.g, Carubv10005466m.g, Carubv10005509m.g, Carubv10005992m.g, Carubv10006121m.g, Carubv10006526m.g, Carubv10006671m.g, Carubv10007009m.g, Carubv10007522m.g, Carubv10008723m.g, Carubv10008798m.g, Carubv10009142m.g, Carubv10009381m.g, Carubv10009533m.g, Carubv10009598m.g, Carubv10009992m.g, Carubv10010462m.g, Carubv10010712m.g, Carubv10010860m.g, Carubv10011093m.g, Carubv10011187m.g, Carubv10011396m.g, Carubv10011676m.g, Carubv10011741m.g, Carubv10011995m.g,
Carubv10012010m.g, Carubv10012759m.g, Carubv10012760m.g, Carubv10012765m.g, Carubv10012971m.g, Carubv10013185m.g, Carubv10013204m.g, Carubv10013369m.g, Carubv10013546m.g, Carubv10013726m.g, Carubv10014004m.g, Carubv10014020m.g, Carubv10014177m.g, Carubv10014376m.g, Carubv10014433m.g, Carubv10014602m.g, Carubv10014969m.g, Carubv10015020m.g, Carubv10015212m.g, Carubv10015222m.g, Carubv10015771m.g, Carubv10015934m.g, Carubv10016476m.g, Carubv10016642m.g, Carubv10017184m.g,
Carubv10017324m.g, Carubv10017628m.g, Carubv10017860m.g, Carubv10017946m.g, Carubv10017983m.g, Carubv10018002m.g, Carubv10018154m.g, Carubv10018422m.g, Carubv10018735m.g, Carubv10018970m.g, Carubv10019119m.g, Carubv10019526m.g, Carubv10019533m.g, Carubv10020536m.g, Carubv10021011m.g, Carubv10021371m.g, Carubv10021789m.g, Carubv10021904m.g, Carubv10022459m.g, Carubv10022560m.g, Carubv10022614m.g, Carubv10022689m.g, Carubv10022726m.g, Carubv10022831m.g, Carubv10023319m.g,
Carubv10023474m.g, Carubv10023864m.g, Carubv10024379m.g, Carubv10025164m.g, Carubv10025480m.g, Carubv10025755m.g, Carubv10026083m.g, Carubv10026142m.g, Carubv10026290m.g, Carubv10026429m.g, Carubv10027045m.g, Carubv10027175m.g, Carubv10027544m.g, Carubv10027923m.g
